Myo-inositol degradation into acetyl-CoA in Geobacillus thermopakistaniensis

Class: Polyol metabolism. Proteins placed by automatic annotation (unreviewed entries).

Sub-pathway: acetyl-CoA from myo-inositol
Step 7 of 7: methylmalonate-semialdehyde dehydrogenase (CoA acylating) (EC 1.2.1.27). Genes: iolA (T260_06750, A0A7U9JC31)
  3-oxopropanoate + NAD(+) + CoA + H2O = hydrogencarbonate + acetyl-CoA + NADH + H(+) [RHEA:76615]
  2-methyl-3-oxopropanoate + NAD(+) + CoA + H2O = propanoyl-CoA + hydrogencarbonate + NADH + H(+) [RHEA:20804]
